Photosynthesis > photorespiration > glycine decarboxylase complex
Chara braunii, MapMan bin assignment (PLAZA 5.0)

Identifier: 1.3.4
Parent bin: Photosynthesis > photorespiration
Child terms with annotated genes: Photosynthesis > photorespiration > glycine decarboxylase complex > glycine dehydrogenase component P-protein (1); Photosynthesis > photorespiration > glycine decarboxylase complex > aminomethyltransferase component T-protein (1); Photosynthesis > photorespiration > glycine decarboxylase complex > dihydrolipoyl dehydrogenase component L-protein (2)

Photosynthesis > photorespiration > glycine decarboxylase complex > glycine dehydrogenase component P-protein (1):
CBR_g3314

Photosynthesis > photorespiration > glycine decarboxylase complex > aminomethyltransferase component T-protein (1):
CBR_g24348

Photosynthesis > photorespiration > glycine decarboxylase complex > dihydrolipoyl dehydrogenase component L-protein (2):
CBR_g32221, CBR_g50308
